Pathway: Lysine degradation - Rosistilla carotiformis
KEGG pathway rcf00310
Organism: Rosistilla carotiformis (Prokaryotes > Bacteria > Planctomycetota > Rosistilla)
Projected from a reference pathway through KEGG orthologs, so not all of it need apply to this organism.
Only part of this genome's gene assignments is listed here.
Class: Metabolism > Amino acid metabolism

Reactions
  5-Oxopentanoate <=> Glutarate. 5-Oxopentanoate + NAD+ + H2O <=> Glutarate + NADH + H+ (R02401, EC 1.2.1.20). Catalysed by succinate-semialdehyde dehydrogenase / glutarate-semialdehyde dehydrogenase: gabD1 (Poly24_53320).
  Crotonoyl-CoA => (S)-3-Hydroxybutanoyl-CoA. (S)-3-Hydroxybutanoyl-CoA <=> Crotonoyl-CoA + H2O (R03026, EC 4.2.1.17). Catalysed by 3-hydroxyacyl-CoA dehydrogenase / enoyl-CoA hydratase / 3-hydroxybutyryl-CoA epimerase: fadJ (Poly24_39130).
  (S)-3-Hydroxybutanoyl-CoA <=> Acetoacetyl-CoA. (S)-3-Hydroxybutanoyl-CoA + NAD+ <=> Acetoacetyl-CoA + NADH + H+ (R01975, EC 1.1.1.35). Catalysed by 3-hydroxyacyl-CoA dehydrogenase / enoyl-CoA hydratase / 3-hydroxybutyryl-CoA epimerase: fadJ.
  Acetoacetyl-CoA => Acetyl-CoA. 2 Acetyl-CoA <=> CoA + Acetoacetyl-CoA (R00238, EC 2.3.1.16, 2.3.1.9). Catalysed by acetyl-CoA C-acetyltransferase: thlA_1 (Poly24_37000), thlA_2 (Poly24_39120), thlA_3 (Poly24_50440).
  L-2-Aminoadipate 6-semialdehyde <=> L-2-Aminoadipate (R13037). Catalysed by L-aminoadipate-semialdehyde dehydrogenase: gabD (Poly24_35610).
  [Dihydrolipoyllysine-residue succinyltransferase] S-glutaryldihydrolipoyllysine => Glutaryl-CoA. Glutaryl-CoA + Enzyme N6-(dihydrolipoyl)lysine <=> CoA + [Dihydrolipoyllysine-residue succinyltransferase] S-glutaryldihydrolipoyllysine (R02571, EC 2.3.1.61). Catalysed by 2-oxoglutarate dehydrogenase E2 component (dihydrolipoamide succinyltransferase): sucB (Poly24_28990).
  Enzyme N6-(dihydrolipoyl)lysine => Enzyme N6-(lipoyl)lysine. Enzyme N6-(dihydrolipoyl)lysine + NAD+ <=> Enzyme N6-(lipoyl)lysine + NADH + H+ (R07618, EC 1.8.1.4). Catalysed by dihydrolipoyl dehydrogenase: lpdA (Poly24_02450), lpd (Poly24_10610).
  4-Trimethylammoniobutanal => 4-Trimethylammoniobutanoate. 4-Trimethylammoniobutanal + NAD+ + H2O <=> 4-Trimethylammoniobutanoate + NADH + H+ (R03283, EC 1.2.1.3). Catalysed by aldehyde dehydrogenase (NAD+): puuC_1 (Poly24_42010), puuC_2 (Poly24_43440).
